Organism: Davidia involucrata
Source: MapMan bin assignment (PLAZA 5.0)

Subgroup 1 (6):
Dinv33052, Dinv19698, Dinv40333, Dinv32643, Dinv35379, Dinv30820

SMU complex (3):
Dinv07060, Dinv33198, Dinv44702

Subgroup 3 (1):
Dinv13450

Subgroup 4 (5):
Dinv28487 Dinv32613 Dinv34231 Dinv32425 Dinv43759

Subgroup 5 (2):
Dinv06045, Dinv24875

Subgroup 6 (3):
Dinv31388, Dinv35673, Dinv37228

Subgroup 7 (5):
Dinv12446, Dinv25843, Dinv29247, Dinv35359, Dinv41822

Subgroup 8 (2):
Dinv11515, Dinv28330

Regulatory kinase (2):
Dinv21107, Dinv04482

Subgroup 10 (3):
Dinv34624, Dinv22408, Dinv34625

MapMan bin: RNA processing > pre-mRNA splicing > spliceosome-associated non-snRNP factor activities
Identifier: 16.2.6
Parent bin: RNA processing > pre-mRNA splicing
Child terms with annotated genes: RNA processing > pre-mRNA splicing > spliceosome-associated non-snRNP factor activities > splicing factor (SR30/34) (6); RNA processing > pre-mRNA splicing > spliceosome-associated non-snRNP factor activities > SMU splicing factor complex (3); RNA processing > pre-mRNA splicing > spliceosome-associated non-snRNP factor activities > splicing factor (SCL28/30/33) (1); RNA processing > pre-mRNA splicing > spliceosome-associated non-snRNP factor activities > splicing factor (RS31/40/41) (5); RNA processing > pre-mRNA splicing > spliceosome-associated non-snRNP factor activities > splicing factor (RSZ21/22) (2); RNA processing > pre-mRNA splicing > spliceosome-associated non-snRNP factor activities > splicing factor (RSZ32/33) (3); RNA processing > pre-mRNA splicing > spliceosome-associated non-snRNP factor activities > splicing factor (NSR) (5); RNA processing > pre-mRNA splicing > spliceosome-associated non-snRNP factor activities > splicing factor (PTB) (2); RNA processing > pre-mRNA splicing > spliceosome-associated non-snRNP factor activities > splicing regulatory kinase (PRP4K) (2); RNA processing > pre-mRNA splicing > spliceosome-associated non-snRNP factor activities > splicing factor (SLU7) (3)
